Organism: Streptomyces phyllanthi. Proteins placed by automatic annotation (unreviewed entries).

Sub-pathway: NH(3) and pyruvate from L-alanine
Step 1 of 1: alanine dehydrogenase (EC 1.4.1.1). Genes: ald (FNH04_12445, A0A5N8VZM9)
  L-alanine + NAD(+) + H2O = pyruvate + NH4(+) + NADH + H(+) [RHEA:18405]

Pathway: L-alanine degradation via dehydrogenase pathway (amino-acid degradation) in Streptomyces phyllanthi.
